# Pantothenate and CoA biosynthesis - Variovorax sp. PMC12
KEGG pathway vam00770
Organism: Variovorax sp. PMC12 (Prokaryotes > Bacteria > Betaproteobacteria > Variovorax)
Derived from the reference map by orthology, which does not show that the pathway is active here.
Class: Metabolism > Metabolism of cofactors and vitamins

## Coenzyme A biosynthesis, pantothenate => CoA (module M00120, complete in this genome)
Step 1: Pantothenate => D-4'-Phosphopantothenate. ATP + Pantothenate <=> ADP + D-4'-Phosphopantothenate (R03018, EC 2.7.1.33). Catalysed by type III pantothenate kinase: C4F17_21150.
Step 2: D-4'-Phosphopantothenate => (R)-4'-Phosphopantothenoyl-L-cysteine. CTP + D-4'-Phosphopantothenate + L-Cysteine <=> CMP + Diphosphate + (R)-4'-Phosphopantothenoyl-L-cysteine (R04231, EC 6.3.2.5). Catalysed by phosphopantothenoylcysteine decarboxylase / phosphopantothenate---cysteine ligase: coaBC (C4F17_00835).
Step 3: (R)-4'-Phosphopantothenoyl-L-cysteine => Pantetheine 4'-phosphate. (R)-4'-Phosphopantothenoyl-L-cysteine <=> Pantetheine 4'-phosphate + CO2 (R03269, EC 4.1.1.36). Catalysed by phosphopantothenoylcysteine decarboxylase / phosphopantothenate---cysteine ligase: coaBC.
Step 4: Pantetheine 4'-phosphate <=> Dephospho-CoA. ATP + Pantetheine 4'-phosphate <=> Diphosphate + Dephospho-CoA (R03035, EC 2.7.7.3). Catalysed by pantetheine-phosphate adenylyltransferase: C4F17_23875.
Step 5: Dephospho-CoA => CoA. ATP + Dephospho-CoA <=> ADP + CoA (R00130, EC 2.7.1.24). Catalysed by dephospho-CoA kinase: C4F17_24775.

## Pantothenate biosynthesis, valine/L-aspartate => pantothenate (module M00119, partly present)
Step 1: L-Valine <=> 3-Methyl-2-oxobutanoic acid. L-Valine + 2-Oxoglutarate <=> 3-Methyl-2-oxobutanoic acid + L-Glutamate (R01214, EC 2.6.1.42). Catalysed by branched-chain amino acid aminotransferase: C4F17_17530.
Step 2: 3-Methyl-2-oxobutanoic acid => 2-Dehydropantoate. Reaction R01226. No gene is listed for this step.
Step 3: 2-Dehydropantoate <=> (R)-Pantoate. (R)-Pantoate + NADP+ <=> 2-Dehydropantoate + NADPH + H+ (R02472, EC 1.1.1.169). Catalysed by 2-dehydropantoate 2-reductase: C4F17_04285, C4F17_07975, C4F17_17655, C4F17_21090, C4F17_28080, C4F17_28640.
Step 4: New starting compound: L-Aspartate => beta-Alanine. Reaction R00489. No gene is listed for this step.
Step 5: (R)-Pantoate + beta-Alanine => Pantothenate. ATP + (R)-Pantoate + beta-Alanine <=> AMP + Diphosphate + Pantothenate (R02473, EC 6.3.2.1). Catalysed by pantoate--beta-alanine ligase: C4F17_25145.

## Further reactions
  3-Aminopropanal => beta-Alanine. 3-Aminopropanal + NAD+ + H2O <=> beta-Alanine + NADH + H+ (R00904, EC 1.2.1.3). Catalysed by aldehyde dehydrogenase (NAD+): C4F17_03605, C4F17_10315, C4F17_23435, C4F17_26310, C4F17_28600, C4F17_32555.
  CoA + Apo-[acyl-carrier protein] => Acyl-carrier protein + Adenosine 3',5'-bisphosphate. CoA + Apo-[acyl-carrier protein] <=> Adenosine 3',5'-bisphosphate + Acyl-carrier protein (R01625, EC 2.7.8.7, 2.7.8.-). Catalysed by holo-[acyl-carrier protein] synthase: C4F17_11385; 4'-phosphopantetheinyl transferase: C4F17_05110, C4F17_10130.
  Pyruvate => (S)-2-Acetolactate. (S)-2-Acetolactate + CO2 <=> 2 Pyruvate (R00226, EC 2.2.1.6). Catalysed by acetolactate synthase I/II/III large subunit: ilvB (C4F17_02705), ilvB (C4F17_03760), C4F17_08530, C4F17_29150, ilvB (C4F17_32600); acetolactate synthase I/III small subunit: C4F17_03765.
  (S)-2-Acetolactate => (R)-2,3-Dihydroxy-3-methylbutanoate. (R)-2,3-Dihydroxy-3-methylbutanoate + NADP+ <=> (S)-2-Acetolactate + NADPH + H+ (R04439, EC 1.1.1.86). Catalysed by ketol-acid reductoisomerase: C4F17_03775.
  (R)-2,3-Dihydroxy-3-methylbutanoate => 3-Methyl-2-oxobutanoic acid. (R)-2,3-Dihydroxy-3-methylbutanoate <=> 3-Methyl-2-oxobutanoic acid + H2O (R04441, EC 4.2.1.9). Catalysed by dihydroxy-acid dehydratase: ilvD (C4F17_06990), C4F17_08150, C4F17_17640.
  5,6-Dihydrouracil => 3-Ureidopropionate. 5,6-Dihydrouracil + H2O <=> 3-Ureidopropionate (R02269, EC 3.5.2.2). Catalysed by dihydropyrimidinase: hydA (C4F17_31590).
  3-Ureidopropionate => beta-Alanine. 3-Ureidopropionate + H2O <=> beta-Alanine + CO2 + Ammonia (R00905, EC 3.5.1.6). Catalysed by beta-ureidopropionase / N-carbamoyl-L-amino-acid hydrolase: C4F17_03360, C4F17_10485, uraD (C4F17_30165).
  Pantetheine => Pantetheine 4'-phosphate. ATP + Pantetheine <=> ADP + Pantetheine 4'-phosphate (R02971, EC 2.7.1.33). Catalysed by type III pantothenate kinase: C4F17_21150.
  N-((R)-Pantothenoyl)-L-cysteine => (R)-4'-Phosphopantothenoyl-L-cysteine. ATP + N-((R)-Pantothenoyl)-L-cysteine <=> ADP + (R)-4'-Phosphopantothenoyl-L-cysteine (R04391, EC 2.7.1.33). Catalysed by type III pantothenate kinase: C4F17_21150.

## Modules complete in this genome
  Valine/isoleucine biosynthesis, pyruvate => valine / 2-oxobutanoate => isoleucine (M00019)
  Coenzyme A biosynthesis, pantothenate => CoA (M00120)
